Isoprenoid biosynthesis in Tenuifilum thalassicum 38H-str

Genome GCF_013265555.1 (Bacteroidota); 9 of 18 orthologous groups present.

- GlpA, Glycerol-3-phosphate dehydrogenase (COG0578; EC 1.1.5.3): FHG85_RS01450 (WP_173072502.1, 522 aa)
- Idi, Isopentenyldiphosphate isomerase (COG1443; EC 5.3.3.2): FHG85_RS04680 (WP_173073453.1, 180 aa)
- Dxr, 1-deoxy-D-xylulose 5-phosphate reductoisomerase (COG0743; EC 1.1.1.267): FHG85_RS01195 (WP_173072455.1, 388 aa)
- IspA, Geranylgeranyl pyrophosphate synthase (COG0142; EC 2.5.1.10): FHG85_RS12425 (WP_173076391.1, 320 aa), FHG85_RS13055 (WP_173076634.1, 324 aa)
- IspD, 2-C-methyl-D-erythritol 4-phosphate cytidylyltransferase (COG1211; EC 2.7.7.60): FHG85_RS00095 (WP_173072248.1, 228 aa)
- IspE, 4-diphosphocytidyl-2-C-methyl-D-erythritol 2-phosphate synthase (COG1947; EC 2.7.1.148): FHG85_RS02895 (WP_246249256.1, 278 aa)
- IspF, 2-C-methyl-D-erythritol 2,4-cyclodiphosphate synthase (COG0245; EC 4.6.1.12): FHG85_RS04140 (WP_173073276.1, 159 aa)
- IspG, 4-hydroxy-3-methylbut-2-enyl diphosphate synthase IspG/GcpE (COG0821; EC 1.17.7.1;EC 1.17.7.3): FHG85_RS08515 (WP_173074899.1, 627 aa)
- IspH, 4-Hydroxy-3-methylbut-2-enyl diphosphate reductase IspH (COG0761; EC 1.17.7.4): FHG85_RS11965 (WP_173076205.1, 294 aa)
Not found in this genome: GpsA (COG0240), DAK1 (COG2376), GldA (COG0371), PksG (COG3425), HMG1 (COG1257), ERG12 (COG1577), ERG8 (COG3890), MVD1 (COG3407), LldD (COG1304)
